A KEGG organism pathway
Organism: Antrostomus carolinensis (chuck-will's-widow) (Eukaryotes > Animals > Birds > other Neoaves)
Derived from the reference map by orthology, which does not show that the pathway is active here.
Only part of this genome's gene assignments is listed here.

Interactions and regulation (reference wiring, genes placed by orthology):
- The complex of IGF1R + INS activates IRS1/104520301 [IRS2].
- The complex of IGF1R + INS indirectly activates MRAS group (MRAS, RRAS2, 104523735 [KRAS], 104531552 [NRAS]).
- IRS1/104520301 [IRS2] activates PIK3CD group (PIK3CD, PIK3CA, PIK3CB, PIK3R1, PIK3R3, 104526170 [PIK3R1_2_3]).
- PIK3CD group activates Phosphatidylinositol-3,4,5-trisphosphate by phosphorylation.
- Phosphatidylinositol-3,4,5-trisphosphate activates PDPK1.
- PDPK1 activates AKT1/104519416 [AKT]/104531302 [AKT] by phosphorylation.
- AKT1/104519416 [AKT]/104531302 [AKT] inhibits the complex of TSC2 + TSC1 by phosphorylation.
- MRAS group indirectly activates PDPK1.
- MRAS group activates RAF1.
- RAF1 activates MAP2K2/104522175 [MAP2K1] by phosphorylation.
- MAP2K2/104522175 [MAP2K1] activates MAPK1 by phosphorylation.
- MAPK1 activates the complex of TSC2 + TSC1 by phosphorylation.
- DEPTOR/104521212 [DEPTOR] inhibits MTOR.
- The complex of TBK1 + TANK activates SMCR8 by phosphorylation.
- The complex of C9orf72 + WDR41 + SMCR8 activates RAB39B/104518896 [RAB8A].
- RAB39B/104518896 [RAB8A] binds GDP.
- RAB39B/104518896 [RAB8A] binds GTP.
- RAB39B/104518896 [RAB8A] activates SQSTM1.
- RAB1A activates C9orf72.
- C9orf72 binds ULK1/ULK2, ATG13 and RB1CC1.
- ATG13 activates ATG9A, ATG14 and VMP1.
- ATG13 binds RB1CC1 and ATG101.
- RB1CC1 activates ATG16L1.
- VMP1 activates BECN1.
- BECN1 activates NRBF2 and PIK3C3.
- NRBF2 activates PIK3C3.
- PIK3C3 activates 1-Phosphatidyl-D-myo-inositol by phosphorylation.
- ATG14 activates NRBF2.
- ATG14 binds BECN1.
- ULK1/ULK2 activates ATG2B, RB1CC1, ATG13, BECN1, 104525666 [AMBRA1] and SMCR8 by phosphorylation.
- ULK1/ULK2 activates ATG14.
- ULK1/ULK2 binds ATG101.
- ATG2B binds WIPI2/WIPI1.
- WIPI2/WIPI1 activates ATG16L1.
- 104525666 [AMBRA1] activates BECN1 by phosphorylation.
- 104525666 [AMBRA1] activates TRAF6.
- TRAF6 activates ULK1/ULK2 by ubiquitination.
- 104529039 [HIF1A] indirectly activates DDIT4 and BNIP3.
- BNIP3 inhibits the complex of BCL2 + BCL2L1.
- The complex of BCL2 + BCL2L1 inhibits BECN1.
- DDIT4 activates the complex of TSC2 + TSC1.
- PRKCD activates MAPK9/MAPK8/104530925 [JNK].
- MAPK9/MAPK8/104530925 [JNK] inhibits the complex of BCL2 + BCL2L1 by phosphorylation.
- The complex of 104529397 [RRAGA_B] + RRAGC/104519220 [RRAGC_D] activates the complex of RPTOR + DEPTOR/104521212 [DEPTOR] + MTOR + MLST8.
- The complex of RPTOR + DEPTOR/104521212 [DEPTOR] + MTOR + MLST8 activates IGBP1 and RPS6KB1.
- The complex of RPTOR + DEPTOR/104521212 [DEPTOR] + MTOR + MLST8 inhibits ULK1/ULK2 and ATG13 by phosphorylation.
- RPS6KB1 indirectly inhibits IRS1/104520301 [IRS2].
- IGBP1 activates 104519089 [PPP2C]/104519267 [PPP2C].
- 104519089 [PPP2C]/104519267 [PPP2C] inhibits ULK1/ULK2 by dephosphorylation.
- MLST8 binds MTOR.
- STK11 activates PRKAA1/PRKAA2 by phosphorylation.
- PRKAA1/PRKAA2 activates the complex of TSC2 + TSC1 by phosphorylation.
- PRKAA1/PRKAA2 inhibits RPTOR by phosphorylation.
- RPTOR binds MTOR.
- CAMKK2 activates PRKAA1/PRKAA2 by phosphorylation.
- 104525348 [PKA] inhibits PRKAA1/PRKAA2, ULK1/ULK2, ATG13 and GABARAPL2 group (GABARAPL2, MAP1LC3C, 104525553 [GABARAP], 104519424 [MAP1LC], 104524106 [MAP1LC]) by phosphorylation.
- 104523042 [ITPR1] inhibits BECN1.
- STX17 activates ATG14.
- 104520292 [SUPT20H]/104529589 [SUPT20H] activates ATG9A.
- SH3GLB1 activates UVRAG and ATG9A.
- UVRAG indirectly inhibits ATG14.
- UVRAG activates RUBCN and BECN1.
- RUBCN indirectly inhibits PIK3C3.
- 104530932 [ERN1] indirectly activates MAPK9/MAPK8/104530925 [JNK].
- EIF2AK3 phosphorylates EIF2S1.
- EIF2AK4 phosphorylates EIF2S1.
- DAPK1 group (DAPK1, DAPK2, 104527941 [DAPK], 104531991 [DAPK]) activates BECN1 by phosphorylation.
- HMGB1 activates BECN1.
- PIK3R4 activates PIK3C3.
- MTMR3 inhibits 1-Phosphatidyl-1D-myo-inositol 3-phosphate by dephosphorylation.
- 1-Phosphatidyl-1D-myo-inositol 3-phosphate activates WIPI2/WIPI1 and ZFYVE1.
- MTMR14 inhibits 1-Phosphatidyl-1D-myo-inositol 3-phosphate by dephosphorylation.
- ATG7 activates GABARAPL2 group.
- ATG16L1 binds ATG5.
- RAB33B activates ATG16L1.
- The complex of ATG5 + ATG16L1 activates ATG3.
- The complex of ATG5 + ATG16L1 indirectly activates GABARAPL2 group.
- ATG3 activates GABARAPL2 group.
- PRKCQ indirectly activates GABARAPL2 group.
- ATG4C/ATG4A activates GABARAPL2 group.
- CFLAR inhibits ATG3.
- Phosphatidylethanolamine binds GABARAPL2 group.
- GABARAPL2 group binds SQSTM1 group (SQSTM1, NBR1, OPTN, CALCOCO2, TAX1BP1, WDFY3).
- SQSTM1 group binds RPS27A.
- STX17 binds SNAP29.
- SNAP29 binds STX7.
- GABARAPL2 group binds EPG5, PLEKHM1, VPS11 group (VPS11, VPS18, VPS33A, VPS39, VPS41), BIRC6 and GORASP1/GORASP2.
- EPG5 binds RAB7A/RAB7B.
- GORASP1/GORASP2 binds LAMP2/LAMP1.
- VPS11 group binds RAB7A/RAB7B.
- PLEKHM1 binds RAB7A/RAB7B.

Genes:
- PIK3C3 (104531728): phosphatidylinositol 3-kinase [K00914; EC 2.7.1.137]
- PIK3CD (104523728): phosphatidylinositol 4,5-bisphosphate 3-kinase catalytic subunit delta isoform [K00922; EC 2.7.1.153]
- PIK3CA (104529416): LOW QUALITY PROTEIN: phosphatidylinositol 4,5-bisphosphate 3-kinase catalytic subunit alpha isoform [K00922; EC 2.7.1.153]
- PIK3CB (104530649): phosphatidylinositol 4,5-bisphosphate 3-kinase catalytic subunit beta isoform [K00922; EC 2.7.1.153]
- CTSB (104524292): cathepsin B [K01363; EC 3.4.22.1]
- 104519086: cathepsin L1 [K01365; EC 3.4.22.15]
- 104530945: cathepsin L1-like [K01365; EC 3.4.22.15]
- CTSD (104528979): cathepsin D [K01379; EC 3.4.23.5]
- BCL2 (104521957): apoptosis regulator Bcl-2 [K02161]
- PIK3R1 (104523932): phosphatidylinositol 3-kinase regulatory subunit alpha isoform X1 [K02649]
- 104526170: phosphatidylinositol 3-kinase regulatory subunit beta [K02649]
- PIK3R3 (104528001): phosphatidylinositol 3-kinase regulatory subunit gamma isoform X1 [K02649]
- RPS27A (104518301): ubiquitin-40S ribosomal protein S27a [K02977]
- TRAF6 (104523193): TNF receptor-associated factor 6 [K03175; EC 2.3.2.27]
- EIF2S1 (104522598): translation initiation factor 2 subunit 1 [K03237]
- 104525348: cAMP-dependent protein kinase catalytic subunit beta isoform X1 [K04345; EC 2.7.11.11]
- RAF1 (104527077): RAF proto-oncogene serine/threonine-protein kinase isoform X1 [K04366; EC 2.7.11.1]
- 104522175: dual specificity mitogen-activated protein kinase kinase 1 [K04368; EC 2.7.12.2]
- MAP2K2 (104518296): mitogen-activated protein kinase kinase 2 [K04369; EC 2.7.12.2]
- MAPK1 (104519041): mitogen-activated protein kinase 1 [K04371; EC 2.7.11.24]
- 104519089: serine/threonine-protein phosphatase 2A catalytic subunit beta isoform [K04382; EC 3.1.3.16]
- 104519267: serine/threonine-protein phosphatase 2A catalytic subunit alpha isoform [K04382; EC 3.1.3.16]
- MAPK9 (104520979): mitogen-activated protein kinase 9 isoform X2 [K04440; EC 2.7.11.24]
- MAPK8 (104527571): mitogen-activated protein kinase 8 isoform X1 [K04440; EC 2.7.11.24]
- 104530925: mitogen-activated protein kinase 10 [K04440; EC 2.7.11.24]
- 104519416: RAC-beta serine/threonine-protein kinase [K04456; EC 2.7.11.1]
- AKT1 (104527791): RAC-alpha serine/threonine-protein kinase [K04456; EC 2.7.11.1]
- 104531302: RAC-gamma serine/threonine-protein kinase [K04456; EC 2.7.11.1]
- INS (104520874): insulin [K04526]
- BCL2L1 (104528550): bcl-2-like protein 1 [K04570]
- RPS6KB1 (104532817): ribosomal protein S6 kinase beta [K04688; EC 2.7.11.1]
- CFLAR (104525637): CASP8 and FADD-like apoptosis regulator [K04724]
- 104523042: LOW QUALITY PROTEIN: inositol 1,4,5-trisphosphate receptor type 1-like [K04958]
- IGF1R (104528088): insulin-like growth factor 1 receptor [K05087; EC 2.7.10.1]
- TBK1 (104518023): TANK-binding kinase 1 [K05410; EC 2.7.11.10]
- PRKCD (104520783): protein kinase C delta type [K06068; EC 2.7.11.13]
- PDPK1 (104523875): 3-phosphoinositide-dependent protein kinase 1 [K06276; EC 2.7.11.1]
- LAMP2 (104529101): lysosome-associated membrane glycoprotein 2 [K06528]
- LAMP1 (104529654): LOW QUALITY PROTEIN: lysosome-associated membrane glycoprotein 1 [K06528]
- 104520301: insulin receptor substrate 2 [K07187]
- PRKAA1 (104519079): 5'-AMP-activated protein kinase, catalytic alpha subunit [K07198; EC 2.7.11.31]
- PRKAA2 (104526727): 5'-AMP-activated protein kinase, catalytic alpha subunit [K07198; EC 2.7.11.31]
- MTOR (104522310): serine/threonine-protein kinase mTOR [K07203; EC 2.7.11.1]
- RPTOR (104521352): regulatory associated protein of mTOR [K07204]
- TSC1 (104518272): tuberous sclerosis 1 [K07206]
- TSC2 (104528615): tuberous sclerosis 2 [K07207]
- STK11 (104528884): serine/threonine-protein kinase 11 [K07298; EC 2.7.11.1]
- CAMKK2 (104529005): calcium/calmodulin-dependent protein kinase kinase 2 [K07359; EC 2.7.11.17]
- 104523735: GTPase KRas [K07827]
- 104531552: GTPase NRas [K07828]
- RRAS2 (104532212): ras-related protein R-Ras2 [K07830]
- MRAS (104527717): ras-related protein M-Ras [K07831]
- RAB1A (104530149): LOW QUALITY PROTEIN: ras-related protein Rab-1A [K07874]
- RAB7A (104523736): ras-related protein Rab-7a isoform X1 [K07897; EC 3.6.5.2]
- RAB7B (104526057): Ras-related protein Rab-7B [K07898]
- 104518896: ras-related protein Rab-8A isoform X1 [K07901]
- RAB33B (104523652): ras-related protein Rab-33B [K07920]
- RAB39B (104523189): Ras-related protein Rab-39B [K07925]
- MLST8 (104526560): target of rapamycin complex subunit LST8 [K08266]
- 104529039: hypoxia-inducible factor 1 alpha [K08268]
- ULK2 (104530067): serine/threonine-protein kinase ULK2 [K08269; EC 2.7.11.1]
- DDIT4 (104532376): DNA-damage-inducible transcript 4 [K08270]
- ATG13 (104525989): autophagy-related protein 13 [K08331]
- PIK3R4 (104522358): phosphoinositide-3-kinase, regulatory subunit 4 [K08333; EC 2.7.11.1]
- BECN1 (104519005): beclin [K08334]
- ATG7 (104518657): ubiquitin-like modifier-activating enzyme ATG7 [K08337]
- ATG5 (104520540): autophagy-related protein 5 [K08339]
- 104525553: GABA(A) receptor-associated protein [K08341]
- GABARAPL2 (104528813): GABA(A) receptor-associated protein [K08341]
- ATG4C (104521617): cysteine protease ATG4 [K08342; EC 3.4.22.-]
- ATG4A (104529134): cysteine protease ATG4 [K08342; EC 3.4.22.-]
- ATG3 (104521855): ubiquitin-like-conjugating enzyme ATG3 [K08343]
- STX7 (104521056): syntaxin-7 [K08488]
- STX17 (104528547): syntaxin 17 [K08491]
- SNAP29 (104529819): synaptosomal-associated protein 29 [K08509]
- DAPK1 (104518871): death-associated protein kinase [K08803; EC 2.7.11.1]
- DAPK2 (104525472): death-associated protein kinase [K08803; EC 2.7.11.1]
- 104527941: death-associated protein kinase [K08803; EC 2.7.11.1]
- 104531991: death-associated protein kinase [K08803; EC 2.7.11.1]
- 104530932: serine/threonine-protein kinase/endoribonuclease IRE1 [K08852; EC 2.7.11.1, 3.1.26.-]
- EIF2AK3 (104517535): eukaryotic translation initiation factor 2-alpha kinase 3 [K08860; EC 2.7.11.1]
- 104519424: microtubule-associated protein 1 light chain [K10435]
- MAP1LC3C (104523250): microtubule-associated protein 1 light chain [K10435]
- 104524106: microtubule-associated protein 1 light chain [K10435]
- BIRC6 (104530949): baculoviral IAP repeat-containing protein 6 (apollon) [K10586; EC 2.3.2.23]
- HMGB1 (104531492): high mobility group protein B1 [K10802]
- SH3GLB1 (104525934): endophilin-B1 [K11248]
- TANK (104527413): TRAF family member-associated NF-kappa-B activator [K12650]
- SQSTM1 (104526623): sequestosome-1 [K14381]
- BNIP3 (104528785): BCL2/adenovirus E1B 19 kDa protein-interacting protein 3 [K15464]
- IRS1 (104527276): insulin receptor substrate 1 [K16172]
- 104529397: Ras-related GTP-binding protein A/B [K16185]
- 104519220: Ras-related GTP-binding protein C/D [K16186]
- RRAGC (104527686): Ras-related GTP-binding protein C/D [K16186]
- EIF2AK4 (104527224): eukaryotic translation initiation factor 2-alpha kinase 4 [K16196; EC 2.7.11.1]
- RB1CC1 (104527799): RB1-inducible coiled-coil protein 1 [K17589]
- ZFYVE1 (104523177): zinc finger FYVE domain-containing protein 1 [K17603]
- IGBP1 (104529706): immunoglobulin-binding protein 1 [K17606]
- ATG10 (104519193): ubiquitin-like-conjugating enzyme ATG10 [K17888]
- ATG14 (104526473): beclin 1-associated autophagy-related key regulator [K17889]
- ATG16L1 (104528374): autophagy-related protein 16-1 [K17890]
- ATG2B (104524635): autophagy-related protein 2 [K17906]
- ATG9A (104518609): autophagy-related protein 9 [K17907]
- WIPI2 (104518636): autophagy-related protein 18 [K17908]
- WIPI1 (104527935): autophagy-related protein 18 [K17908]
- 104525666: activating molecule in BECN1-regulated autophagy protein 1 [K17985]
- NBR1 (104518052): next to BRCA1 gene 1 protein [K17987]
- PRKCQ (104518678): novel protein kinase C theta type [K18052; EC 2.7.11.13]
- MTMR3 (104530398): myotubularin-related protein 3/4 [K18082; EC 3.1.3.48, 3.1.3.64, 3.1.3.95]
- MTMR14 (104530444): myotubularin-related protein 14 [K18086; EC 3.1.3.64, 3.1.3.95]
- RUBCN (104525416): run domain Beclin-1 interacting and cysteine-rich containing protein [K19330]
- ATG101 (104518015): autophagy-related protein 101 [K19730]
- OPTN (104519694): optineurin [K19946]
- VPS11 (104517719): vacuolar protein sorting-associated protein 11 [K20179]
- VPS18 (104528139): vacuolar protein sorting-associated protein 18 [K20181]
- VPS33A (104517965): vacuolar protein sorting-associated protein 33A [K20182]
- VPS39 (104524993): Vam6/Vps39-like protein vacuolar protein sorting-associated protein 39 [K20183]
- VPS41 (104521508): vacuolar protein sorting-associated protein 41 [K20184]
- 104521212: DEP domain-containing mTOR-interacting protein [K20402]
- DEPTOR (104529655): DEP domain-containing mTOR-interacting protein [K20402]
- 104520292: transcription factor SPT20 homolog [K21245]
- 104529589: transcription factor SPT20 homolog [K21245]
- NRBF2 (104521786): nuclear receptor-binding factor 2 [K21246]
- VMP1 (104524942): vacuole membrane protein 1 [K21248]
- UVRAG (104532942): UV radiation resistance-associated gene protein [K21249]
- TAX1BP1 (104530297): Tax1-binding protein 1 [K21347]
- CALCOCO2 (104523717): calcium-binding and coiled-coil domain-containing protein 2 [K21348]
- ULK1 (104531174): serine/threonine-protein kinase ULK1 [K21357; EC 2.7.11.1]
- WDFY3 (104526049): WD repeat and FYVE domain-containing protein 3 [K22262]
- PLEKHM1 (104525119): pleckstrin homology domain-containing family M member 1 [K23282]
- C9orf72 (104521712): guanine nucleotide exchange protein C9orf72 [K23609]
- WDR41 (114818684): WD repeat-containing protein 41 [K23610]
- SMCR8 (104521284): guanine nucleotide exchange protein SMCR8 [K23611]
- EPG5 (104530636): ectopic P granules protein 5 [K23883]
- GORASP1 (104523421): Golgi reassembly-stacking protein [K26797]
- GORASP2 (104525998): Golgi reassembly-stacking protein [K26797]

This pathway is Autophagy - animal - Antrostomus carolinensis (chuck-will's-widow).
KEGG pathway acar04140
Class: Cellular Processes > Transport and catabolism

Autophagy (or macroautophagy) is a cellular catabolic pathway involving in protein degradation, organelle turnover, and non-selective breakdown of cytoplasmic components, which is evolutionarily conserved among eukaryotes and exquisitely regulated. This progress initiates with production of the autophagosome, a double-membrane intracellular structure of reticular origin that engulfs cytoplasmic contents and ultimately fuses with lysosomes for cargo degradation. Autophagy is regulated in response to extra- or intracellular stress and signals such as starvation, growth factor deprivation and ER stress. Constitutive level of autophagy plays an important role in cellular homeostasis and maintains quality control of essential cellular components.
